Organism: Amycolatopsis antarctica. Proteins placed by automatic annotation (unreviewed entries).

Sub-pathway: 2-hydroxy-3-oxobutyl phosphate from D-ribulose 5-phosphate
Step 1 of 1: 3,4-dihydroxy-2-butanone-4-phosphate synthase (EC 4.1.99.12); GTP cyclohydrolase II (EC 3.5.4.25). Genes: ribBA (CFN78_12195, A0A263D4Z9)
  D-ribulose 5-phosphate = (2S)-2-hydroxy-3-oxobutyl phosphate + formate + H(+) [RHEA:18457]
  GTP + 4 H2O = 2,5-diamino-6-hydroxy-4-(5-phosphoribosylamino)-pyrimidine + formate + 2 phosphate + 3 H(+) [RHEA:23704]

Sub-pathway: 5-amino-6-(D-ribitylamino)uracil from GTP
Step 2 of 4: diaminohydroxyphosphoribosylaminopyrimidine deaminase (EC 3.5.4.26); 5-amino-6-(5-phosphoribosylamino)uracil reductase (EC 1.1.1.193). Genes: ribD (CFN78_12205, A0A263D3D8)
  2,5-diamino-6-hydroxy-4-(5-phosphoribosylamino)-pyrimidine + H2O + H(+) = 5-amino-6-(5-phospho-D-ribosylamino)uracil + NH4(+) [RHEA:21868]
  5-amino-6-(5-phospho-D-ribitylamino)uracil + NADP(+) = 5-amino-6-(5-phospho-D-ribosylamino)uracil + NADPH + H(+) [RHEA:17845]

Sub-pathway: riboflavin from 2-hydroxy-3-oxobutyl phosphate and 5-amino-6-(D-ribitylamino)uracil
Step 1 of 2: 6,7-dimethyl-8-ribityllumazine synthase (EC 2.5.1.78). Genes: ribH (CFN78_12190, A0A263D3E2)
  (2S)-2-hydroxy-3-oxobutyl phosphate + 5-amino-6-(D-ribitylamino)uracil = 6,7-dimethyl-8-(1-D-ribityl)lumazine + phosphate + 2 H2O + H(+) [RHEA:26152]

Pathway: riboflavin biosynthesis (cofactor biosynthesis) in Amycolatopsis antarctica.
